L-histidine biosynthesis in Leptolyngbya iicbica LK

Class: Amino-acid biosynthesis. Proteins placed by automatic annotation (unreviewed entries).

Sub-pathway: L-histidine from 5-phospho-alpha-D-ribose 1-diphosphate
Step 1 of 9: ATP phosphoribosyltransferase (EC 2.4.2.17). Genes: hisG (DYY88_22085, A0A4Q7E1V4)
  1-(5-phospho-beta-D-ribosyl)-ATP + diphosphate = 5-phospho-alpha-D-ribose 1-diphosphate + ATP [RHEA:18473]
Step 3 of 9: phosphoribosyl-AMP cyclohydrolase (EC 3.5.4.19); phosphoribosyl-ATP diphosphatase (EC 3.6.1.31). Genes: hisI (DYY88_10565, A0A4Q7E9H2)
  1-(5-phospho-beta-D-ribosyl)-5'-AMP + H2O = 1-(5-phospho-beta-D-ribosyl)-5-[(5-phospho-beta-D-ribosylamino)methylideneamino]imidazole-4-carboxamide [RHEA:20049]
  1-(5-phospho-beta-D-ribosyl)-ATP + H2O = 1-(5-phospho-beta-D-ribosyl)-5'-AMP + diphosphate + H(+) [RHEA:22828]
Step 4 of 9: 1-(5-phosphoribosyl)-5-[(5-phosphoribosylamino)methylideneamino]imidazole-4-carboxamide isomerase (EC 5.3.1.16). Genes: hisA (DYY88_08385, A0A4Q7E6N9)
  1-(5-phospho-beta-D-ribosyl)-5-[(5-phospho-beta-D-ribosylamino)methylideneamino]imidazole-4-carboxamide = 5-[(5-phospho-1-deoxy-D-ribulos-1-ylimino)methylamino]-1-(5-phospho-beta-D-ribosyl)imidazole-4-carboxamide [RHEA:15469]
Step 5 of 9: imidazole glycerol-phosphate synthase (EC 4.3.2.10). Genes: hisF (DYY88_21890, A0A4Q7E1K7)
  5-[(5-phospho-1-deoxy-D-ribulos-1-ylimino)methylamino]-1-(5-phospho-beta-D-ribosyl)imidazole-4-carboxamide + L-glutamine = D-erythro-1-(imidazol-4-yl)glycerol 3-phosphate + 5-amino-1-(5-phospho-beta-D-ribosyl)imidazole-4-carboxamide + L-glutamate + H(+) [RHEA:24793]
Step 5 of 9: imidazole glycerol-phosphate synthase (EC 4.3.2.10); glutaminase (EC 3.5.1.2). Genes: hisH (DYY88_17915, A0A4Q7E3F9)
  5-[(5-phospho-1-deoxy-D-ribulos-1-ylimino)methylamino]-1-(5-phospho-beta-D-ribosyl)imidazole-4-carboxamide + L-glutamine = D-erythro-1-(imidazol-4-yl)glycerol 3-phosphate + 5-amino-1-(5-phospho-beta-D-ribosyl)imidazole-4-carboxamide + L-glutamate + H(+) [RHEA:24793]
  L-glutamine + H2O = L-glutamate + NH4(+) [RHEA:15889]
Step 6 of 9: imidazoleglycerol-phosphate dehydratase (EC 4.2.1.19). Genes: hisB (DYY88_02225, A0A4Q7EJW7)
  D-erythro-1-(imidazol-4-yl)glycerol 3-phosphate = 3-(imidazol-4-yl)-2-oxopropyl phosphate + H2O [RHEA:11040]
Step 7 of 9: histidinol-phosphate transaminase (EC 2.6.1.9). Genes: hisC (DYY88_17285, A0A4Q7E577)
  L-histidinol phosphate + 2-oxoglutarate = 3-(imidazol-4-yl)-2-oxopropyl phosphate + L-glutamate [RHEA:23744]
Step 9 of 9: histidinol dehydrogenase (EC 1.1.1.23). Genes: hisD (DYY88_04535, A0A4Q7EGV1)
  L-histidinol + 2 NAD(+) + H2O = L-histidine + 2 NADH + 3 H(+) [RHEA:20641]

Not placed at a step:
Other members. Genes: hisZ (DYY88_22715, A0A4Q7E490)
